PACRG: predicted functional interactions
Reactome functional interaction network. Organism: Homo sapiens.

- PACRG has a predicted functional interaction (classifier score) with CCDC40 (0.90), EFHC1 (0.90), MEIG1 (0.91), TEKT2 (0.90), TEKT4 (0.91).